Isoleucine, leucine, valine biosynthesis in Neptuniibacter halophilus LMG 25378

Genome GCF_030295765.1 (Gammaproteobacteria); 11 of 11 orthologous groups present.

- IlvA, Threonine deaminase (COG1171; EC 4.3.1.19): QUD59_RS07090 (WP_286240474.1, 505 aa)
- IlvB, Acetolactate synthase large subunit (COG0028; EC 2.2.1.6): QUD59_RS04985 (WP_286239989.1, 611 aa), QUD59_RS06310 (WP_286240284.1, 573 aa), QUD59_RS07075 (WP_286240470.1, 538 aa)
- IlvH, Acetolactate synthase small subunit (COG0440; EC 2.2.1.6): QUD59_RS06305 (WP_286240283.1, 164 aa)
- IlvC, Ketol-acid reductoisomerase (COG0059; EC 1.1.1.86): QUD59_RS17875 (WP_286238631.1, 491 aa)
- IlvD, Dihydroxyacid dehydratase (COG0129; EC 4.2.1.9): QUD59_RS05930 (WP_286240195.1, 616 aa), QUD59_RS09215 (WP_286236615.1, 610 aa)
- LeuA, Isopropylmalate synthase (COG0119; EC 2.3.3.13): QUD59_RS03035 (WP_286239501.1, 342 aa), QUD59_RS08205 (WP_286240747.1, 300 aa), QUD59_RS09950 (WP_286236791.1, 513 aa), QUD59_RS11775 (WP_286237209.1, 552 aa)
- LeuC, 3-isopropylmalate dehydratase large subunit (COG0065; EC 4.2.1.33): QUD59_RS01370 (WP_286239081.1, 472 aa)
- LeuD, 3-isopropylmalate dehydratase small subunit (COG0066; EC 4.2.1.33): QUD59_RS01365 (WP_286239079.1, 215 aa)
- IlvE, Branched-chain amino acid aminotransferase (COG0115; EC 2.6.1.42): QUD59_RS09165 (WP_286236601.1, 332 aa), QUD59_RS09835 (WP_286236768.1, 284 aa), QUD59_RS15765 (WP_286238144.1, 287 aa), QUD59_RS17685 (WP_286238591.1, 264 aa)
- AspB, Alanine aminotransferase (COG0436; EC 2.6.1.2): QUD59_RS05535 (WP_286240104.1, 387 aa), QUD59_RS10580 (WP_286236939.1, 398 aa), QUD59_RS11900 (WP_286237241.1, 395 aa), QUD59_RS15880 (WP_286238169.1, 404 aa)
- TyrB, Aromatic amino acid transferase (COG1448; EC 2.6.1.57): QUD59_RS18370 (WP_286238738.1, 398 aa)
